Polyamine metabolism > polyamine degradation
Musa acuminata, MapMan bin assignment (PLAZA 5.0)

Identifier: 8.5
Parent bin: Polyamine metabolism
Child terms with annotated genes: Polyamine metabolism > polyamine degradation > copper-containing amine oxidase (CuAO) (4); Polyamine metabolism > polyamine degradation > FAD-dependent polyamine oxidase activities (9)

Polyamine metabolism > polyamine degradation > copper-containing amine oxidase (CuAO) (4):
Ma09_g10740, Ma08_g19930, Ma01_g13020, Ma08_g03220

Polyamine metabolism > polyamine degradation > FAD-dependent polyamine oxidase activities (9):
Ma00_g04600 Ma03_g33530 Ma04_g15800 Ma05_g00590 Ma05_g08330 Ma06_g26650 Ma06_g26670 Ma09_g20950 Ma11_g17020
